A KEGG organism pathway
Organism: Glaesserella sp. 15-184 (Prokaryotes > Bacteria > other Gammaproteobacteria > Glaesserella)
Genes are placed on KEGG's reference pathway by orthology. The organism may not use every step.
Only part of this genome's gene assignments is listed here.

## Interactions and regulation (reference wiring, genes placed by orthology)
* L-Noradrenaline/L-Adrenaline activates CJD39_10660 [qseC].
* Ubiquinone/Menaquinone/2-Demethylmenaquinone inhibits CJD39_01750 [arcB].
* L-Noradrenaline/L-Adrenaline is linked to CJD39_10660 [qseC] (relation type not given).

## Genes
* CJD39_07785: fumarate reductase (quinol) flavoprotein subunit [K00244; EC 1.3.5.1]
* CJD39_07780: succinate dehydrogenase/fumarate reductase iron-sulfur subunit [K00245; EC 1.3.5.1]
* CJD39_07775: fumarate reductase subunit FrdC [K00246]
* CJD39_07770: fumarate reductase subunit FrdD [K00247]
* CJD39_00120: cytochrome ubiquinol oxidase subunit I [K00425; EC 7.1.1.7]
* CJD39_01510: cytochrome d terminal oxidase subunit 1 [K00425; EC 7.1.1.7]
* cydB (CJD39_00125): cytochrome d ubiquinol oxidase subunit II [K00426; EC 7.1.1.7]
* cydB (CJD39_01515): cytochrome d ubiquinol oxidase subunit II [K00426; EC 7.1.1.7]
* glnD (CJD39_02390): [protein-PII] uridylyltransferase [K00990; EC 2.7.7.59]
* citF (CJD39_02815): citrate lyase subunit alpha [K01643; EC 2.8.3.10]
* citE (CJD39_02810): citrate (pro-3S)-lyase subunit beta [K01644; EC 4.1.3.34]
* citD (CJD39_02805): citrate lyase subunit gamma (acyl carrier protein) [K01646]
* CJD39_02015: UDP-N-acetylglucosamine 2-epimerase (non-hydrolyzing) [K01791; EC 5.1.3.14]
* citC (CJD39_02800): [citrate (pro-3S)-lyase] ligase [K01910; EC 6.2.1.22]
* glnA (CJD39_10170): type I glutamate--ammonia ligase [K01915; EC 6.3.1.2]
* CJD39_07390: sugar ABC transporter substrate-binding protein [K01991]
* CJD39_02020: UDP-N-acetyl-D-mannosamine dehydrogenase [K02472; EC 1.1.1.336]
* torC (CJD39_05395): pentaheme c-type cytochrome TorC [K03532]
* CJD39_05385: molecular chaperone TorD [K03533]
* csrA (CJD39_03550): carbon storage regulator [K03563]
* CJD39_04025: two-component system sensor histidine kinase CpxA [K07640; EC 2.7.13.3]
* CJD39_10660: two-component system sensor histidine kinase QseC [K07645; EC 2.7.13.3]
* CJD39_01750: hybrid sensor histidine kinase/response regulator [K07648; EC 2.7.13.3]
* torA (CJD39_05390): trimethylamine-N-oxide reductase TorA [K07811; EC 1.7.2.3]
* CJD39_10325: cAMP-activated global transcriptional regulator CRP [K10914]
* CJD39_02820: 2-(5'-triphosphoribosyl)-3'-dephospho CoA synthase [K13927; EC 2.7.7.61, 2.4.2.52]

The pathway described above: Two-component system - Glaesserella sp. 15-184
KEGG pathway gle02020
Class: Environmental Information Processing > Signal transduction

Two-component signal transduction systems enable bacteria to sense, respond, and adapt to changes in their environment or in their intracellular state. Each two-component system consists of a sensor protein-histidine kinase (HK) and a response regulator (RR). In the prototypical two-component pathway, the sensor HK phosphorylates its own conserved His residue in response to a signal(s) in the environment. Subsequently, the phosphoryl group of HK is transferred onto a specific Asp residue on the RR. The activated RR can then effect changes in cellular physiology, often by regulating gene expression. Two-component pathways thus often enable cells to sense and respond to stimuli by inducing changes in transcription.
